A KEGG organism pathway
Organism: Legionella pneumophila Corby (Prokaryotes > Bacteria > other Gammaproteobacteria > Legionella)
Derived from the reference map by orthology, which does not show that the pathway is active here.

Reactions
trans-3-Chloro-2-propene-1-ol => trans-3-Chloroallyl aldehyde. trans-3-Chloro-2-propene-1-ol + NAD+ <=> trans-3-Chloroallyl aldehyde + NADH + H+ (R05233, EC 1.1.1.1). Catalysed by alcohol dehydrogenase, propanol-preferring: adhT (LPC_1984).
cis-3-Chloro-2-propene-1-ol => cis-3-Chloroallyl aldehyde. cis-3-Chloro-2-propene-1-ol + NAD+ <=> cis-3-Chloroallyl aldehyde + NADH + H+ (R05234, EC 1.1.1.1). Catalysed by alcohol dehydrogenase, propanol-preferring: adhT.

This pathway is Chloroalkane and chloroalkene degradation - Legionella pneumophila Corby.
KEGG pathway lpc00625
Class: Metabolism > Xenobiotics biodegradation and metabolism
